Organism: Rattus norvegicus (translated from human by orthology)
Evidence: text mining, prediction, high-throughput screens or automatic expansion of pathway diagrams; not curated as such by hand

Text-mined or predicted regulation:
1. Csnk1e acts on [this gene product] [NetworKIN; PMID 17570479]
2. Sp1 (Transcription factor Sp1) induces transcription of [this gene product] [GEREDB; PMID 19306294]
3. Sp3 represses transcription of [this gene product] [GEREDB; PMID 19306294]
4. Thra (Thyroid hormone receptor alpha) induces transcription of [this gene product] [GEREDB; PMID 16100044]
5. Transcription factors without a cited paper, each regulates transcription of [this gene product]: A6JXS1 [ReMap, DoRothEA confidence D]

Target: Mgp
Identifier: F7FN71